Metabolic network rhea_DICDI of Dictyostelium discoideum (Social amoeba): one group of reactions.

- molybdopterin molybdotransferase: Mo-molybdopterin + AMP + H(+) <=> adenylyl-molybdopterin + molybdate [generic compartment 1]. Genes: gphn

Group: Transferases: transferring molybdenum- or tungsten-containing groups (EC 2.10)
